A KEGG organism pathway
Organism: Legionella cardiaca (Prokaryotes > Bacteria > other Gammaproteobacteria > Legionella)
The steps and any description are KEGG's general ones. This genome's genes are matched to them by orthology.
Only part of this genome's gene assignments is listed here.

Reactions
* UDP-glucose <=> UDP-glucuronate. UDP-glucose + H2O + 2 NAD+ <=> UDP-glucuronate + 2 NADH + 2 H+ (R00286, EC 1.1.1.22). Catalysed by UDPglucose 6-dehydrogenase: PXX05_03330.
* D-Glucose 1-phosphate => UDP-glucose. UTP + D-Glucose 1-phosphate <=> Diphosphate + UDP-glucose (R00289, EC 2.7.7.9). Catalysed by UTP--glucose-1-phosphate uridylyltransferase: galU (PXX05_03335).
* D-Ribulose 5-phosphate <=> D-Xylulose 5-phosphate (R01529, EC 5.1.3.1). Catalysed by ribulose-phosphate 3-epimerase: rpe (PXX05_08360).

The pathway described above: Pentose and glucuronate interconversions - Legionella cardiaca
KEGG pathway lcad00040
Class: Metabolism > Carbohydrate metabolism
